Organism: Durio zibethinus
Source: MapMan bin assignment (PLAZA 5.0)

Genes assigned to this bin (1):
- Duzib211G0062

MapMan bin: Coenzyme metabolism > coenzyme A biosynthesis > pantothenate biosynthesis > pantoate:beta-alanine ligase
Identifier: 7.4.1.2
Parent bin: Coenzyme metabolism > coenzyme A biosynthesis > pantothenate biosynthesis
